Pathway: Protein export - Microbacterium lushaniae
KEGG pathway mlz03060
Organism: Microbacterium lushaniae (Prokaryotes > Bacteria > Actinomycetota > Microbacterium)
Derived from the reference map by orthology, which does not show that the pathway is active here.
Class: Genetic Information Processing > Folding, sorting and degradation

## Genes
* secY (F6J85_02610): preprotein translocase subunit SecY [K03076]
* secE (F6J85_13605): preprotein translocase subunit SecE [K03073]
* secG (F6J85_07415): preprotein translocase subunit SecG [K03075]
* secD (F6J85_08495): protein translocase subunit SecD [K03072]
* secF (F6J85_08490): protein translocase subunit SecF [K03074]
* F6J85_08500: preprotein translocase subunit YajC [K03210]
* yidC (F6J85_17570): membrane protein insertase YidC [K03217]
* secA (F6J85_04905): preprotein translocase subunit SecA [K03070; EC 7.4.2.8]
* F6J85_10005: signal recognition particle protein [K03106; EC 3.6.5.4]
* ffs (F6J85_13045): signal recognition particle sRNA small type [K01983]
* ftsY (F6J85_10020): signal recognition particle-docking protein FtsY [K03110]
* F6J85_10945: Sec-independent protein translocase TatB [K03117]
* tatC (F6J85_07760): twin-arginine translocase subunit TatC [K03118]
* lepB (F6J85_09955): signal peptidase I [K03100; EC 3.4.21.89]
* lspA (F6J85_06770): signal peptidase II [K03101; EC 3.4.23.36]
* F6J85_01925: signal peptidase I [K13280; EC 3.4.21.89]
